TRNA-queuosine biosynthesis in Chitinophaga fulva

Class: tRNA modification. Proteins placed by automatic annotation (unreviewed entries).

Member: tRNA-guanosine(34) preQ1 transglycosylase (EC 2.4.2.29). Genes: tgt (HHL17_07905, A0A848GK91)
  7-aminomethyl-7-carbaguanine + guanosine(34) in tRNA = 7-aminomethyl-7-carbaguanosine(34) in tRNA + guanine [RHEA:24104]
Member: S-adenosylmethionine:tRNA ribosyltransferase-isomerase (EC 2.4.99.17). Genes: queA (HHL17_28995, A0A848GRQ7)
  7-aminomethyl-7-carbaguanosine(34) in tRNA + S-adenosyl-L-methionine = epoxyqueuosine(34) in tRNA + adenine + L-methionine + 2 H(+) [RHEA:32155]
Member: epoxyqueuosine reductase (EC 1.17.99.6). Genes: queG (HHL17_13670, A0A848GLI4)
  epoxyqueuosine(34) in tRNA + AH2 = queuosine(34) in tRNA + A + H2O [RHEA:32159]
